Organism: Chlorobium ferrooxidans DSM 13031. Proteins placed by automatic annotation (unreviewed entries).

Sub-pathway: L-threonine from L-aspartate
Step 1 of 5: aspartate kinase (EC 2.7.2.4). Genes: CferDRAFT_1604 (Q0YTF2)
  L-aspartate + ATP = 4-phospho-L-aspartate + ADP [RHEA:23776]
Step 1 of 5: aspartate kinase (EC 2.7.2.4); homoserine dehydrogenase (EC 1.1.1.3). Genes: CferDRAFT_1526 (Q0YTN6)
  L-aspartate + ATP = 4-phospho-L-aspartate + ADP [RHEA:23776]
  L-homoserine + NAD(+) = L-aspartate 4-semialdehyde + NADH + H(+) [RHEA:15757]
  L-homoserine + NADP(+) = L-aspartate 4-semialdehyde + NADPH + H(+) [RHEA:15761]
Step 2 of 5: aspartate-semialdehyde dehydrogenase (EC 1.2.1.11). Genes: asd (CferDRAFT_1042, Q0YRU4)
  L-aspartate 4-semialdehyde + phosphate + NADP(+) = 4-phospho-L-aspartate + NADPH + H(+) [RHEA:24284]
Step 4 of 5: homoserine kinase (EC 2.7.1.39). Genes: thrB (CferDRAFT_1529, Q0YTN3)
  L-homoserine + ATP = O-phospho-L-homoserine + ADP + H(+) [RHEA:13985]

Pathway: L-threonine biosynthesis (amino-acid biosynthesis) in Chlorobium ferrooxidans DSM 13031.
